Pathway: Arrhythmogenic right ventricular cardiomyopathy - Myotis daubentonii (Daubenton's bat)
KEGG pathway mdt05412
Organism: Myotis daubentonii (Daubenton's bat) (Eukaryotes > Animals > Mammals > Chiroptera)
Derived from the reference map by orthology, which does not show that the pathway is active here.
Class: Human Diseases > Cardiovascular disease

[Interactions and regulation (reference wiring, genes placed by orthology)]
  LAMA2/LAMA1 binds DAG1.
  DAG1 binds DAG1.
  SSPN binds the complex of SGCD + SGCG/SGCZ + SGCB + SGCA/SGCE.
  The complex of SGCD + SGCG/SGCZ + SGCB + SGCA/SGCE binds DAG1.
  DMD binds DAG1.
  CAV3 binds NOS1.
  NOS1 binds the complex of SNTA1/SNTB2/SNTB1 + DTNA + DMD.
  Calcium cation activates RYR2.
  CDH2 binds CDH2.
  CTNNB1 activates TCF7 group (TCF7, TCF7L1, TCF7L2, LEF1).
  JUP activates TCF7 group.
  DSC2 has lost its interaction with DSC2.
  DSG2 has lost its interaction with DSG2.
  DSC2 has lost its interaction with DSG2.
  GJA1 binds GJA1.
  DSG2 has lost its interaction with DSC2.

[Genes]
  CTNNB1 (132215742): catenin beta-1 isoform X1 [K02105]
  TCF7 (132235660): transcription factor 7 isoform X1 [K02620]
  TCF7L1 (132213149): transcription factor 7-like 1 isoform X1 [K04490]
  TCF7L2 (132214342): transcription factor 7-like 2 isoform X1 [K04491]
  LEF1 (132214590): lymphoid enhancer-binding factor 1 isoform X1 [K04492]
  CACNA1C (132228098): voltage-dependent L-type calcium channel subunit alpha-1C isoform X1 [K04850]
  CACNA1D (132215285): LOW QUALITY PROTEIN: voltage-dependent L-type calcium channel subunit alpha-1D [K04851]
  CACNA1F (132224732): voltage-dependent L-type calcium channel subunit alpha-1F [K04853]
  CACNA1S (132222573): voltage-dependent L-type calcium channel subunit alpha-1S isoform X1 [K04857]
  CACNA2D1 (132242889): voltage-dependent calcium channel subunit alpha-2/delta-1 isoform X1 [K04858]
  CACNA2D2 (132215821): voltage-dependent calcium channel subunit alpha-2/delta-2 isoform X1 [K04859]
  CACNA2D3 (132215279): voltage-dependent calcium channel subunit alpha-2/delta-3 isoform X1 [K04860]
  CACNA2D4 (132228093): voltage-dependent calcium channel subunit alpha-2/delta-4 isoform X1 [K04861]
  CACNB1 (132218933): voltage-dependent L-type calcium channel subunit beta-1 isoform X1 [K04862]
  CACNB2 (132213655): voltage-dependent L-type calcium channel subunit beta-2 isoform X1 [K04863]
  CACNB3 (132227521): voltage-dependent L-type calcium channel subunit beta-3 isoform X1 [K04864]
  CACNB4 (132238639): voltage-dependent L-type calcium channel subunit beta-4 isoform X1 [K04865]
  CACNG1 (132218604): voltage-dependent calcium channel gamma-1 subunit [K04866]
  CACNG2 (132227032): voltage-dependent calcium channel gamma-2 subunit [K04867]
  CACNG3 (132232321): voltage-dependent calcium channel gamma-3 subunit [K04868]
  CACNG4 (132218605): voltage-dependent calcium channel gamma-4 subunit isoform X1 [K04869]
  CACNG5 (132218607): voltage-dependent calcium channel gamma-5 subunit [K04870]
  CACNG6 (132216546): voltage-dependent calcium channel gamma-6 subunit [K04871]
  CACNG7 (132216548): voltage-dependent calcium channel gamma-7 subunit [K04872]
  CACNG8 (132216547): voltage-dependent calcium channel gamma-8 subunit [K04873]
  RYR2 (132222594): ryanodine receptor 2 [K04962]
  LAMA2 (132236877): laminin subunit alpha-2 isoform X1 [K05637]
  LAMA1 (132239072): laminin subunit alpha-1 [K05637]
  CTNNA2 (132213161): catenin alpha-2 isoform X1 [K05691]
  CTNNA3 (132214917): catenin alpha-3 [K05691]
  CTNNA1 (132235696): catenin alpha-1 [K05691]
  ACTG1 (132219202): actin, cytoplasmic 2 [K05692]
  ACTB (132236028): actin, cytoplasmic 1 [K05692]
  ITGB1 (132243125): integrin beta-1 isoform X1 [K05719]
  SLC8A1 (132213437): solute carrier family 8 (sodium/calcium exchanger) [K05849]
  SLC8A2 (132216664): solute carrier family 8 (sodium/calcium exchanger) [K05849]
  SLC8A3 (132232577): solute carrier family 8 (sodium/calcium exchanger) [K05849]
  ATP2A3 (132218191): sarcoplasmic/endoplasmic reticulum calcium ATPase 3 isoform X1 [K05853; EC 7.2.2.10]
  ATP2A2 (132222012): sarcoplasmic/endoplasmic reticulum calcium ATPase 2 [K05853; EC 7.2.2.10]
  ATP2A1 (132232806): sarcoplasmic/endoplasmic reticulum calcium ATPase 1 isoform X1 [K05853; EC 7.2.2.10]
  DAG1 (132215856): dystroglycan 1 [K06265]
  ITGA2B (132218743): integrin alpha-IIb isoform X1 [K06476]
  ITGA1 (132233784): integrin alpha-1 isoform X1 [K06480]
  ITGA2 (132233791): integrin alpha-2 [K06481]
  ITGA3 (132218842): integrin alpha-3 [K06482]
  ITGA4 (132238466): integrin alpha-4 [K06483]
  ITGA5 (132227705): integrin alpha-5 [K06484]
  ITGA6 (132238530): integrin alpha-6 isoform X1 [K06485]
  ITGAV (132238032): integrin alpha-V isoform X1 [K06487]
  ITGB3 (132218548): integrin beta-3 [K06493]
  ITGB4 (132219108): integrin beta-4 isoform X1 [K06525]
  ITGA7 (132227715): integrin alpha-7 isoform X1 [K06583]
  ITGA8 (132242580): integrin alpha-8 [K06584]
  ITGA9 (132215708): integrin alpha-9 [K06585]
  ITGA10 (132220983): integrin alpha-10 isoform X1 [K06586]
  ITGA11 (132235167): integrin alpha-11 [K06587]
  ITGB5 (132230321): integrin beta-5 isoform X1 [K06588]
  ITGB6 (132238606): integrin beta-6 isoform X1 [K06589]
  ITGB7 (132227656): integrin beta-7 isoform X1 [K06590]
  ITGB8 (132243017): integrin beta-8 isoform X1 [K06591]
  CDH2 (132240059): cadherin 2, type 1, N-cadherin [K06736]
  GJA1 (132236842): gap junction alpha-1 protein [K07372]
  DSG2 (132240051): desmoglein 2 [K07597]
  DSC2 (132240054): desmocollin 2 [K07601]
  DES (132238267): desmin [K07610]
  JUP (132218627): junction plakoglobin [K10056]
  DMD (132224164): dystrophin [K10366]
  DSP (132230698): desmoplakin [K10381]
  SGCD (132235898): delta-sarcoglycan [K12563]
  SGCG (132228286): gamma-sarcoglycan [K12564]
  SGCA (132218841): alpha-sarcoglycan [K12565]
  SGCB (132219189): beta-sarcoglycan [K12566]
  EMD (132225236): emerin [K12569]
  LMNA (132221144): lamin A/C [K12641]
  PKP2 (132227443): plakophilin 2 [K12642]
  CAV3 (132215129): caveolin-3 [K12959]
  NOS1 (132222309): nitric-oxide synthase, brain [K13240; EC 1.14.13.39]
  ACTN2 (132222595): actinin alpha 2/3 [K21073]
  ACTN3 (132241364): actinin alpha 2/3 [K21073]
  SSPN (132227390): sarcospan [K22194]
  SNTA1 (132239519): alpha-syntrophin [K24063]
  SNTB2 (132217417): beta-syntrophin [K24064]
  SNTB1 (132219571): beta-syntrophin [K24064]
  DTNA (132240038): dystrobrevin alpha [K26998]
  SGCE (132242955): epsilon-sarcoglycan [K27061]
  SGCZ (132226462): zeta-sarcoglycan [K27062]
